Organism: Homo sapiens
Evidence: text mining, prediction, high-throughput screens or automatic expansion of pathway diagrams; not curated as such by hand

Text-mined or predicted regulation:
1. Transcription factors without a cited paper, each regulates transcription of [this gene product]: CTCF, EGR1, ESR1, ETS1, FOXA1, GATA2, SOX2, STAT1, TFAP2C [PAZAR, DoRothEA confidence D]; PRDM14 [ReMap, DoRothEA confidence D]; TP53 [HOCOMOCO, JASPAR, PAZAR, DoRothEA confidence C]

Target: KCNJ12
Identifier: Q14500
Protein name: ATP-sensitive inward rectifier potassium channel 12